A KEGG organism pathway
Organism: Arcticibacterium luteifluviistationis (Prokaryotes > Bacteria > Bacteroidota > Arcticibacterium)
Genes are placed on KEGG's reference pathway by orthology. The organism may not use every step.

Genes
  DJ013_00215: N-acetylgalactosamine-6-sulfatase [K01134; EC 3.1.6.8]
  DJ013_05530: arylsulfatase [K01134; EC 3.1.6.8]
  DJ013_14740: arylsulfatase [K01134; EC 3.1.6.8]
  DJ013_02320: iduronate-2-sulfatase [K01136; EC 3.1.6.13]
  DJ013_04270: iduronate sulfatase [K01136; EC 3.1.6.13]
  DJ013_06750: choline-sulfatase [K01136; EC 3.1.6.13]
  DJ013_03255: exo-alpha-sialidase [K01186; EC 3.2.1.18]
  DJ013_00550: beta-galactosidase [K01192; EC 3.2.1.25]
  DJ013_00570: hypothetical protein [K01192; EC 3.2.1.25]
  DJ013_05505: alpha-L-fucosidase [K01206; EC 3.2.1.51]
  DJ013_09435: alpha-L-fucosidase [K01206; EC 3.2.1.51]
  DJ013_18940: alpha-L-fucosidase [K01206; EC 3.2.1.51]
  DJ013_17760: glycosylasparaginase [K01444; EC 3.5.1.26]
  DJ013_05155: sulfatase [K01565; EC 3.10.1.1]
  DJ013_17125: heparan N-sulfatase [K01565; EC 3.10.1.1]
  DJ013_19730: heparan N-sulfatase [K01565; EC 3.10.1.1]
  DJ013_11715: glycoside hydrolase family 20 [K12373; EC 3.2.1.52]
  DJ013_12530: beta-N-acetylhexosaminidase [K12373; EC 3.2.1.52]
  DJ013_14180: beta-N-acetylhexosaminidase [K12373; EC 3.2.1.52]
  DJ013_07000: formylglycine-generating enzyme family protein [K13444; EC 1.8.3.7]
  gldJ (DJ013_16840): gliding motility lipoprotein GldJ [K13444; EC 1.8.3.7]
  DJ013_18335: acid phosphatase [K14379; EC 3.1.3.2]

Name of this pathway: Lysosome - Arcticibacterium luteifluviistationis
KEGG pathway als04142
Class: Cellular Processes > Transport and catabolism
